D-glucarate degradation in Bradyrhizobium centrolobii

Class: Carbohydrate acid metabolism. Proteins placed by automatic annotation (unreviewed entries).

Sub-pathway: 2,5-dioxopentanoate from D-glucarate
Step 1 of 2: glucarate dehydratase (EC 4.2.1.40). Genes: gudD (AYJ54_23700, A0A176YE29)
  D-glucarate = 5-dehydro-4-deoxy-D-glucarate + H2O [RHEA:14573]
Step 2 of 2: 5-dehydro-4-deoxyglucarate dehydratase (EC 4.2.1.41). Genes: AYJ54_23705 (A0A176YE44)
  5-dehydro-4-deoxy-D-glucarate + H(+) = 2,5-dioxopentanoate + CO2 + H2O [RHEA:24608]
